Pathway: Phenylalanine, tyrosine and tryptophan biosynthesis - Brevibacillus sp. 7WMA2
KEGG pathway brw00400
Organism: Brevibacillus sp. 7WMA2 (Prokaryotes > Bacteria > Bacilli > Brevibacillus)
The steps and any description are KEGG's general ones. This genome's genes are matched to them by orthology.
Class: Metabolism > Amino acid metabolism

[Shikimate pathway, phosphoenolpyruvate + erythrose-4P => chorismate (module M00022, complete in this genome)]
Step 1: Phosphoenolpyruvate + D-Erythrose 4-phosphate => 2-Dehydro-3-deoxy-D-arabino-heptonate 7-phosphate. Phosphoenolpyruvate + D-Erythrose 4-phosphate + H2O <=> 2-Dehydro-3-deoxy-D-arabino-heptonate 7-phosphate + Orthophosphate (R01826, EC 2.5.1.54). Catalysed by 3-deoxy-7-phosphoheptulonate synthase / chorismate mutase: aroF (GOP56_12215).
Step 2: 2-Dehydro-3-deoxy-D-arabino-heptonate 7-phosphate => 3-Dehydroquinate. 2-Dehydro-3-deoxy-D-arabino-heptonate 7-phosphate <=> 3-Dehydroquinate + Orthophosphate (R03083, EC 4.2.3.4). Catalysed by 3-dehydroquinate synthase: aroB (GOP56_02465).
Step 3: 3-Dehydroquinate <=> 3-Dehydroshikimate. 3-Dehydroquinate <=> 3-Dehydroshikimate + H2O (R03084, EC 4.2.1.10). Catalysed by 3-dehydroquinate dehydratase II: aroQ (GOP56_01195).
Step 4: 3-Dehydroshikimate <=> Shikimate. Shikimate + NADP+ <=> 3-Dehydroshikimate + NADPH + H+ (R02413, EC 1.1.1.25). Catalysed by shikimate dehydrogenase: GOP56_22595.
Step 5: Shikimate => Shikimate 3-phosphate. ATP + Shikimate <=> ADP + Shikimate 3-phosphate (R02412, EC 2.7.1.71). Catalysed by shikimate kinase: GOP56_00870.
Step 6: Shikimate 3-phosphate <=> 5-O-(1-Carboxyvinyl)-3-phosphoshikimate. Phosphoenolpyruvate + Shikimate 3-phosphate <=> Orthophosphate + 5-O-(1-Carboxyvinyl)-3-phosphoshikimate (R03460, EC 2.5.1.19). Catalysed by 3-phosphoshikimate 1-carboxyvinyltransferase: aroA (GOP56_02515).
Step 7: 5-O-(1-Carboxyvinyl)-3-phosphoshikimate => Chorismate. 5-O-(1-Carboxyvinyl)-3-phosphoshikimate <=> Chorismate + Orthophosphate (R01714, EC 4.2.3.5). Catalysed by chorismate synthase: aroC (GOP56_02460).

[Tryptophan biosynthesis, chorismate => tryptophan (module M00023, partly present)]
Step 1: Chorismate => Anthranilate. Chorismate + Ammonia <=> Anthranilate + Pyruvate + H2O (R00985, EC 4.1.3.27). Catalysed by anthranilate synthase component I: trpE (GOP56_02475). Alternatively: Chorismate + L-Glutamine <=> Anthranilate + Pyruvate + L-Glutamate (R00986, EC 4.1.3.27). Catalysed by anthranilate synthase component I: trpE.
Step 2: Anthranilate <=> N-(5-Phospho-D-ribosyl)anthranilate. N-(5-Phospho-D-ribosyl)anthranilate + Diphosphate <=> Anthranilate + 5-Phospho-alpha-D-ribose 1-diphosphate (R01073, EC 2.4.2.18). Catalysed by anthranilate phosphoribosyltransferase: trpD (GOP56_02480).
Step 3: N-(5-Phospho-D-ribosyl)anthranilate <=> 1-(2-Carboxyphenylamino)-1-deoxy-D-ribulose 5-phosphate (R03509, EC 5.3.1.24). Catalysed by phosphoribosylanthranilate isomerase: GOP56_02490.
Step 4: 1-(2-Carboxyphenylamino)-1-deoxy-D-ribulose 5-phosphate <=> Indoleglycerol phosphate. 1-(2-Carboxyphenylamino)-1-deoxy-D-ribulose 5-phosphate <=> Indoleglycerol phosphate + CO2 + H2O (R03508, EC 4.1.1.48). Catalysed by indole-3-glycerol phosphate synthase: trpC (GOP56_02485).
Step 5: Indoleglycerol phosphate <=> L-Tryptophan. L-Serine + Indoleglycerol phosphate <=> L-Tryptophan + D-Glyceraldehyde 3-phosphate + H2O (R02722, EC 4.2.1.20). Catalysed by tryptophan synthase alpha chain: GOP56_02500; tryptophan synthase beta chain: trpB (GOP56_02495).

[Phenylalanine biosynthesis, chorismate => phenylpyruvate => phenylalanine (module M00024, partly present)]
Step 1: Chorismate <=> Prephenate (R01715, EC 5.4.99.5). Catalysed by chorismate mutase: aroH (GOP56_02470); chorismate mutase: GOP56_22175; 3-deoxy-7-phosphoheptulonate synthase / chorismate mutase: aroF.
Step 2: Prephenate => Phenylpyruvate. Prephenate <=> Phenylpyruvate + H2O + CO2 (R01373, EC 4.2.1.51). Catalysed by prephenate dehydratase: pheA (GOP56_22195).
Step 3: Phenylpyruvate <=> L-Phenylalanine. L-Phenylalanine + 2-Oxoglutarate <=> Phenylpyruvate + L-Glutamate (R00694, EC 2.6.1.1, 2.6.1.9). Catalysed by aspartate aminotransferase: GOP56_02700; histidinol-phosphate aminotransferase: GOP56_02505.

[Tyrosine biosynthesis, chorismate => HPP => tyrosine (module M00025, partly present)]
Step 1: Chorismate <=> Prephenate. Reaction R01715 (aroH, GOP56_22175, aroF), as in step 1 of module M00024.
Step 2: Prephenate <=> 3-(4-Hydroxyphenyl)pyruvate. Prephenate + NAD+ <=> 3-(4-Hydroxyphenyl)pyruvate + CO2 + NADH + H+ (R01728, EC 1.3.1.12). Catalysed by prephenate dehydrogenase: GOP56_02510.
Step 3: 3-(4-Hydroxyphenyl)pyruvate <=> L-Tyrosine. L-Tyrosine + 2-Oxoglutarate <=> 3-(4-Hydroxyphenyl)pyruvate + L-Glutamate (R00734, EC 2.6.1.1, 2.6.1.9). Catalysed by aspartate aminotransferase: GOP56_02700; histidinol-phosphate aminotransferase: GOP56_02505.

[Further reactions]
  L-Arogenate => L-Phenylalanine. L-Arogenate <=> L-Phenylalanine + H2O + CO2 (R00691, EC 4.2.1.51). Catalysed by prephenate dehydratase: pheA.
  Indoleglycerol phosphate <=> Indole. Indoleglycerol phosphate <=> Indole + D-Glyceraldehyde 3-phosphate (R02340, EC 4.2.1.20). Catalysed by tryptophan synthase alpha chain: GOP56_02500; tryptophan synthase beta chain: trpB.
  Indole => L-Tryptophan. L-Serine + Indole <=> L-Tryptophan + H2O (R00674, EC 4.2.1.20). Catalysed by tryptophan synthase alpha chain: GOP56_02500; tryptophan synthase beta chain: trpB.
  L-Phenylalanine => L-Tyrosine. Tetrahydrobiopterin + L-Phenylalanine + Oxygen <=> Dihydrobiopterin + L-Tyrosine + H2O (R01795, EC 1.14.16.1). Catalysed by phenylalanine-4-hydroxylase: GOP56_06600, GOP56_10805.

[Compounds on the reference map, across all species]
Phosphoenolpyruvate; L-Tryptophan; L-Phenylalanine; L-Tyrosine; Anthranilate; 5-Phospho-alpha-D-ribose 1-diphosphate; Phenylpyruvate; 3,4-Dihydroxybenzoate; Chorismate; Prephenate; D-Erythrose 4-phosphate; Quinate; D-Fructose 1,6-bisphosphate; L-Aspartate 4-semialdehyde; Indole; Shikimate; 3-Hydroxybenzoate; L-Arogenate; 3-Dehydroquinate; D-Fructose 1-phosphate; 3-(4-Hydroxyphenyl)pyruvate; 5-O-(1-Carboxyvinyl)-3-phosphoshikimate; 1-(2-Carboxyphenylamino)-1-deoxy-D-ribulose 5-phosphate; 3-Dehydroshikimate; Shikimate 3-phosphate; Indoleglycerol phosphate; N-(5-Phospho-D-ribosyl)anthranilate; 2-Dehydro-3-deoxy-D-arabino-heptonate 7-phosphate; 6-Deoxy-5-ketofructose 1-phosphate; 2-Amino-3,7-dideoxy-D-threo-hept-6-ulosonic acid; L-Homophenylalanine; 2-Oxo-4-phenylbutyric acid; 2-Benzylmalic acid; 3-Benzylmalic acid; (4R,5R)-4,5-Dihydroxycyclohexa-1(6),2-diene-1-carboxylate

[Modules complete in this genome]
  Shikimate pathway, phosphoenolpyruvate + erythrose-4P => chorismate (M00022)

[Related pathways]
  Glycolysis / Gluconeogenesis; Pentose phosphate pathway; Ubiquinone and other terpenoid-quinone biosynthesis; Tyrosine metabolism; Phenylalanine metabolism; Benzoate degradation; Tryptophan metabolism; Carbon fixation by Calvin cycle; Folate biosynthesis; Biosynthesis of siderophore group nonribosomal peptides
